Exchange and demand reactions in Halotalea alkalilenta IHB B 13600
Subsystem of EMBL GEMs Halotalea alkalilenta IHB B 13600, a genome-scale metabolic model of Halotalea alkalilenta IHB B 13600. It holds 219 reactions.

Boundary reactions, extracellular space, both ways: D-Glucose; H2O; H+; 2-Phosphoglycolate; 3,4-Dihydroxybenzoate; L-Leucine; 3 Hydroxyphenylacetic acid; 3-Methylbutanoic acid; 3-Oxoadipate; 4-Hydroxybenzaldehyde; L-Alanine; Chloride; Dextrin; L Arabinitol; Acetaldehyde; N-Acetyl-D-galactosamine 1-phosphate; N-Acetyl-D-glucosamine 1-phosphate; Acetate; Choline; Phosphate; Adenosine; Inosine; Ammonium; Adenine; Acetamide; 2-Oxoglutarate; L-Malate; D-Alanyl-D-alanine; L-Asparagine; D-Alanine; L-Glutamine; Glycine; L-Serine; L-Arginine; Allantoin; AMP; Cys-Gly; Maltose; D Arabinose; Fe3+; L-Lysine; Ornithine; L-Aspartate; L-Phenylalanine; Potassium; L-Proline; Cellobiose; Methanol; Butanesulfonate; Butanesulfonate; Butyrate (n-C4:0); Benzoate; Calcium; Choline sulfate; Citrate; Magnesium; Mn2+; Co2+; Zinc; Succinate; Formate; Oxalate; CMP; CO2; Core oligosaccharide lipid A diphosphate; Cytosine; Cu2+; Cyanate; O2; L-Glutamate; Cytidine; Deoxyadenosine; Deoxyinosine; DAMP; Decanoate (n-C10:0); DCMP; Deoxycytidine; Dodecanoate (n-C12:0); 2-Dehydro-3-deoxy-D-gluconate; DGMP; Deoxyguanosine; DIMP; D-Lactate; Deoxyribose; DTMP; DUMP; Deoxyuridine; D-Galacturonate; Hexadecanoate (n-C16:0); Hexadecenoate (n-C16:1); Octadecanoate (n-C18:0); Octadecenoate (n-C18:1); Tetradecanoate (n-C14:0); Ethanolamine; Ethanesulfonate; Ethanesulfonate; Ethanol; H2; Fe2+; Enterochelin; Formamide; D-Fructose; Fumarate; D-Glucose 1-phosphate; Sn-Glycero-3-phosphocholine; Sn-Glycero-3-phospho-1-inositol; Glycerophosphoserine; Alpha-D-Galactose 1-phosphate; D-Galactose; L-Galactonate; D-Galactonate; D Galactarate; D-Galactarate; Reduced glutathione; D-Gluconate; D-Glucarate; D-Glucuronate 1-phosphate; D-Glucuronate; Beta-1,3/1,4-glucan (Barley, n=6, Glc beta1->3,4 Glc); Beta-1,3/1,4-glucan (Barley, n=4, Glc beta1->3,4 Glc); Glycerol 3-phosphate; Glycine betaine; Glycerol 2-phosphate; (R)-Glycerate; Glycolate; Glycerol; GMP; Guanosine; Oxidized glutathione; Hydrogen peroxide; Guanine; Hydrogen sulfide; Hexanesulfonate; L-Histidine; L-Homoserine; 4-Hydroxyphenylacetate; Hypoxanthine; Taurine; Isobutyrate; Isocitrate; L-Idonate; L-Isoleucine; IMP; Myo-Inositol; Isethionic acid; Isethionate; KDO(2)-lipid IV(A); Lactose; L-Lactate; Laminaribiose.
Boundary reactions, extracellular space, both ways: D-Malate; Maltoheptaose; Two linked disacharide pentapeptide murein units (uncrosslinked, middle of chain); Two disacharide linked murein units, pentapeptide crosslinked tetrapeptide (A2pm->D-ala) (middle of chain); Two disacharide linked murein units, pentapeptide corsslinked tripeptide (A2pm->A2pm) (middle of chain); Three linked disacharide pentapeptide murein units (uncrosslinked, middle of chain); Three disacharide linked murein units (pentapeptide crosslinked tetrapeptide (A2pm->D-ala) tetrapeptide corsslinked tetrapeptide (A2pm->D-ala)) (middle of chain); Melibiose; L-Methionine; Molybdate; Undecaprenyl-diphospho-N-acetylmuramoyl-(N-acetylglucosamine)-L-ala-D-glu-meso-2,6-diaminopimeloyl-D-ala-D-ala; Undecaprenyl diphosphate; Methanesulfonate; Nitrite; Nitrate; Nitric oxide; Uridine; (O16 antigen)x4 core oligosaccharide lipid A; Oxaloacetate; Octanoate (n-C8:0); Orotate; Phenylacetic acid; (R)-Pantothenate; Propionate (n-C3:0); L-Prolinylglycine; Putrescine; Pyridoxine; Pyruvate; UDPglucose; Sulfate; L-Valine; Raffinose; Ribitol; Spermidine; UDPgalactose; D-Ribose; Salmochelin-S4-Fe-III; Salmochelin-S4; D-Sorbitol; Shikimate; Sulfur; Sucrose; Sulfoacetate; Sulfoacetate; L-tartrate; Thymidine; Toluene; Trehalose; Thiosulfate; Tetradecenoate (n-C14:1); UDP-N-acetyl-D-glucosamine; UDP-N-acetyl-D-galactosamine; UDP-D-glucuronate; Uracil; Vanillin; Vanillate; Xanthosine 5'-phosphate; Xanthosine; Xylotriose; D-Xylose; Xylobiose.
Boundary reactions, cytosol, leaves the system: 2-Octaprenyl-6-hydroxyphenol; 4-Hydroxy-benzyl alcohol; 5'-deoxyribose; Bis-molybdopterin guanine dinucleotide; Heme O; 4-hydroxy-5-methyl-3(2H)-furanone; Lipoate (protein bound); Siroheme.